Organism: Chlamydomonas reinhardtii
Source: MapMan bin assignment (PLAZA 5.0)

Genes assigned to this bin (1):
- CHLRE_14g633650v5 (uncharacterized protein)

MapMan bin: RNA processing > pre-mRNA splicing > U2-type-intron-specific major spliceosome > U5 small nuclear ribonucleoprotein particle (snRNP) > protein factor (PRPF6/PRP1/STA1)
Identifier: 16.2.1.4.5
Parent bin: RNA processing > pre-mRNA splicing > U2-type-intron-specific major spliceosome > U5 small nuclear ribonucleoprotein particle (snRNP)
